KBase model GCF_001412615.1: Glycine, serine and threonine metabolism
Organism: Pyrodictium delaneyi
16 reactions and 17 genes.
The model file names no subsystems; reactions are grouped by the subsystem or pathway that their identifiers have in BiGG, VMH, KEGG or MetaCyc, so a group may be only a fragment of its pathway.

1. ATP:L-aspartate 4-phosphotransferase (rxn00337_c0), EC 2.7.2.4
   ATP + L-Aspartate <-> ADP + 4-Phospho-L-aspartate  (cytosol)
   Genes: Pyrde_RS01895

2. L-Aspartate-4-semialdehyde:NADP+ oxidoreductase (phosphorylating) (rxn01643_c0), EC 1.2.1.11
   NADPH + H+ + 4-Phospho-L-aspartate -> NADP + Phosphate + L-Aspartate4-semialdehyde  (cytosol)
   Genes: asd

3. L-Homoserine:NAD+ oxidoreductase (rxn01301_c0), EC 1.1.1.3
   NAD + L-Homoserine <-> NADH + H+ + L-Aspartate4-semialdehyde  (cytosol)
   Genes: Pyrde_RS01900

4. L-Homoserine:NADP+ oxidoreductase (rxn01302_c0), EC 1.1.1.3
   NADP + L-Homoserine <-> NADPH + H+ + L-Aspartate4-semialdehyde  (cytosol)
   Genes: Pyrde_RS01900

5. ATP:(R)-glycerate 3-phosphotransferase (rxn01102_c0), EC 2.7.1.31
   ATP + Glycerate <-> ADP + H+ + 3-Phosphoglycerate  (cytosol)
   Genes: Pyrde_RS01665

6. 3-Phospho-D-glycerate:NAD+ 2-oxidoreductase (rxn01101_c0), EC 1.1.1.95
   NAD + 3-Phosphoglycerate <-> NADH + H+ + 3-Phosphonooxypyruvate  (cytosol)
   Genes: Pyrde_RS07830

7. D-Glycerate:NADP+ 2-oxidoreductase (rxn01013_c0), EC 1.1.1.79, 1.1.1.81
   NADP + Glycerate <-> NADPH + H+ + Hydroxypyruvate  (cytosol)
   Genes: gyaR

8. D-Glycerate:NAD+ 2-oxidoreductase (rxn01011_c0), EC 1.1.1.26, 1.1.1.29, 1.1.1.81
   NAD + Glycerate <-> NADH + H+ + Hydroxypyruvate  (cytosol)
   Genes: gyaR

9. ATP:L-homoserine O-phosphotransferase (rxn01300_c0), EC 2.7.1.39
   ATP + L-Homoserine <-> ADP + H+ + O-Phospho-L-homoserine  (cytosol)
   Genes: Pyrde_RS00110

10. O-phospho-L-homoserine phosphate-lyase (adding water;L-threonine-forming) (rxn01069_c0), EC 4.2.3.1, 4.2.99.2
   H2O + O-Phospho-L-homoserine -> Phosphate + L-Threonine  (cytosol)
   Genes: thrC

11. O-phospho-L-serine phosphohydrolase (rxn00420_c0), EC 3.1.3.3
   H2O + phosphoserine -> Phosphate + L-Serine  (cytosol)
   Genes: Pyrde_RS00895 and Pyrde_RS05005

12. 5,10-Methylenetetrahydrofolate:glycine hydroxymethyltransferase (rxn00692_c0), EC 2.1.2.1
   H2O + Glycine + 5-10-Methylenetetrahydrofolate <-> L-Serine + Tetrahydrofolate  (cytosol)
   Genes: glyA

13. L-serine hydro-lyase [adding 1-C-(indol-3-yl)glycerol 3-phosphate; L-tryptophan and glyceraldehyde-3-phosphate-forming] (rxn01964_c0), EC 4.2.1.20
   L-Serine + Indoleglycerol phosphate -> H2O + L-Tryptophan + Glyceraldehyde3-phosphate  (cytosol)
   Genes: Pyrde_RS04785 and trpA

14. S-aminomethyldihydrolipoylprotein:(6S)-tetrahydrofolate aminomethyltransferase (ammonia-forming) (rxn06600_c0), EC 2.1.2.10
   Tetrahydrofolate + S-Aminomethyldihydrolipoylprotein -> NH3 + 5-10-Methylenetetrahydrofolate + Dihydrolipolprotein  (cytosol)
   Genes: gcvH and gcvT

15. dihydrolipoylprotein:NAD+ oxidoreductase (rxn06493_c0), EC 1.8.1.4
   NAD + Dihydrolipolprotein <-> NADH + H+ + Lipoylprotein  (cytosol)
   Genes: gcvH or (gcvH and gcvPA and gcvPB)

16. glycine:lipoylprotein oxidoreductase (decarboxylating and acceptor-aminomethylating) (rxn06377_c0), EC 1.4.4.2
   Glycine + H+ + Lipoylprotein -> CO2 + S-Aminomethyldihydrolipoylprotein  (cytosol)
   Genes: gcvPB or gcvPA

Genes: gcvH, gcvPA, gcvPB, Pyrde_RS01895, Pyrde_RS01665, glyA, Pyrde_RS01900, asd, gyaR, Pyrde_RS00110, Pyrde_RS00895, Pyrde_RS05005, thrC, Pyrde_RS07830, gcvT, Pyrde_RS04785, trpA